L-leucine biosynthesis in Kuraishia capsulata CBS 1993

Class: Amino-acid biosynthesis. Proteins placed by automatic annotation (unreviewed entries).

Sub-pathway: L-leucine from 3-methyl-2-oxobutanoate
Step 2 of 4: 3-isopropylmalate dehydratase (EC 4.2.1.33). Genes: KUCA_T00003188001 (W6MWC6)
  (2R,3S)-3-isopropylmalate = (2S)-2-isopropylmalate [RHEA:32287]
Step 3 of 4: 3-isopropylmalate dehydrogenase (EC 1.1.1.85). Genes: KUCA_T00005037001 (W6MXK5)
  (2R,3S)-3-isopropylmalate + NAD(+) = 4-methyl-2-oxopentanoate + CO2 + NADH [RHEA:32271]
